Pathway: Cornified envelope formation - Odobenus rosmarus divergens (Pacific walrus)
KEGG pathway oro04382
Organism: Odobenus rosmarus divergens (Pacific walrus) (Eukaryotes > Animals > Mammals > Carnivora)
Derived from the reference map by orthology, which does not show that the pathway is active here.
Class: Organismal Systems > Development and regeneration

[Interactions and regulation (reference wiring, genes placed by orthology)]
* Key: -> activation, -| inhibition, => induced expression, =| repressed expression, --- binding, -+- dissociation, ..> indirect effect, -/- lost interaction, ... state change.
* Ultra-long-chain omega-hydroxy fatty acid --- the complex of KRT75 group (KRT75, KRT82, KRT84, KRT86, KRT7, KRT8, KRT80, KRT78, KRT79, KRT4, KRT3, KRT77, KRT1, KRT2, KRT72, KRT74, KRT71, KRT5, KRT73, 101371976 [KRT2], 101372966 [KRT2], 101373251 [KRT2], 101373815 [KRT2], 101374110 [KRT2], 101377107 [KRT2], 101377675 [KRT2], 101381090 [KRT2], 101381676 [KRT2], 101382027 [KRT2]) + DSG1 group (DSG1, DSG2, DSG3, DSG4)

[Genes]
* SPTLC1 (101377713): serine palmitoyltransferase 1 [K00654; EC 2.3.1.50]
* SPTLC2 (101382423): serine palmitoyltransferase 2 [K00654; EC 2.3.1.50]
* SPTLC3 (101386945): serine palmitoyltransferase 3 [K00654; EC 2.3.1.50]
* UGCG (101368798): ceramide glucosyltransferase [K00720; EC 2.4.1.80]
* GBA1 (101366488): glucosylceramidase isoform X1 [K01201; EC 3.2.1.45]
* FURIN (101370688): furin [K01349; EC 3.4.21.75]
* CAPN1 (101386731): calpain-1 catalytic subunit [K01367; EC 3.4.22.52]
* BLMH (101375650): bleomycin hydrolase [K01372; EC 3.4.22.40]
* PADI6 (101378139): protein-arginine deiminase type-6 [K01481; EC 3.5.3.15]
* PADI3 (101379009): protein-arginine deiminase type-3 [K01481; EC 3.5.3.15]
* PADI1 (101379298): protein-arginine deiminase type-1 [K01481; EC 3.5.3.15]
* PADI2 (101379589): protein-arginine deiminase type-2 isoform X1 [K01481; EC 3.5.3.15]
* HAL (101366679): histidine ammonia-lyase isoform X1 [K01745; EC 4.3.1.3]
* PPP2R1B (101362885): serine/threonine-protein phosphatase 2A 65 kDa regulatory subunit A beta isoform isoform X2 [K03456]
* PPP2R1A (101385466): serine/threonine-protein phosphatase 2A 65 kDa regulatory subunit A alpha isoform isoform X2 [K03456]
* PPP2R2D (101368625): serine/threonine-protein phosphatase 2A 55 kDa regulatory subunit B delta isoform [K04354]
* PPP2R2C (101378544): protein phosphatase 2, regulatory subunit B, gamma [K04354]
* PPP2R2A (101382084): serine/threonine-protein phosphatase 2A 55 kDa regulatory subunit B alpha isoform isoform X1 [K04354]
* PPP2R2B (101383262): serine/threonine-protein phosphatase 2A 55 kDa regulatory subunit B beta isoform isoform X1 [K04354]
* PPP2CB (101367482): serine/threonine-protein phosphatase 2A catalytic subunit beta isoform [K04382; EC 3.1.3.16]
* PPP2CA (101376533): serine/threonine-protein phosphatase 2A catalytic subunit alpha isoform [K04382; EC 3.1.3.16]
* CASP14 (101372709): caspase-14 [K04401; EC 3.4.22.-]
* KDSR (101372557): 3-ketodihydrosphingosine reductase isoform X1 [K04708; EC 1.1.1.102]
* TGM1 (101376048): protein-glutamine gamma-glutamyltransferase K [K05619; EC 2.3.2.13]
* TGM3 (101376904): protein-glutamine gamma-glutamyltransferase E [K05620; EC 2.3.2.13]
* TGM5 (101382071): protein-glutamine gamma-glutamyltransferase 5 [K05622; EC 2.3.2.13]
* ABCA12 (101363810): ATP-binding cassette, subfamily A (ABC1), member 12 [K05646]
* TJP1 (101378687): tight junction protein ZO-1 isoform X2 [K05701]
* CLDN5 (101362409): LOW QUALITY PROTEIN: claudin-5 [K06087]
* CLDN14 (101362824): claudin-14 [K06087]
* CLDN2 (101363394): claudin-2 [K06087]
* CLDN25 (101363782): putative claudin-25 [K06087]
* CLDN18 (101365664): claudin-18 isoform X1 [K06087]
* CLDN11 (101365853): claudin-11 [K06087]
* CLDN19 (101366697): claudin-19 [K06087]
* CLDN8 (101368843): claudin-8 [K06087]
* CLDN17 (101369147): claudin-17 [K06087]
* CLDN24 (101369392): putative claudin-24 [K06087]
* 101371803: claudin-6-like [K06087]
* CLDN3 (101372272): claudin-3 [K06087]
* CLDN4 (101372563): claudin-4 [K06087]
* CLDN16 (101373119): claudin-16 [K06087]
* CLDN1 (101373403): claudin-1 [K06087]
* CLDN20 (101373623): claudin-20 [K06087]
* CLDN7 (101373801): claudin-7 [K06087]
* CLDN10 (101379450): claudin-10 isoform X1 [K06087]
* CLDN23 (101379476): claudin-23 [K06087]
* CLDN9 (101381666): claudin-9 [K06087]
* CLDN6 (101381944): claudin-6 [K06087]
* 101382469: claudin-9-like [K06087]
* CLDN15 (101383859): claudin-15 [K06087]
* CLDN12 (101384379): claudin-12 [K06087]
* 105757464: claudin-9-like [K06087]
* OCLN (101378274): occludin isoform X1 [K06088]
* COL4A3 (101366517): collagen alpha-3(IV) chain [K06237]
* COL4A4 (101367094): collagen alpha-4(IV) chain [K06237]
* COL4A5 (101373537): collagen alpha-5(IV) chain [K06237]
* COL4A6 (101373882): collagen alpha-6(IV) chain [K06237]
* COL4A1 (101378777): collagen alpha-1(IV) chain [K06237]
* COL4A2 (101381103): collagen alpha-2(IV) chain [K06237]
* LAMA5 (101370639): laminin subunit alpha-5 [K06240]
* LAMA3 (101386047): laminin subunit alpha-3 [K06240]
* LAMB3 (101368738): laminin subunit beta-3 [K06244]
* LAMC2 (101384487): laminin subunit gamma-2 [K06246]
* ITGA6 (101383404): integrin alpha-6 isoform X1 [K06485]
* ITGB4 (101384197): integrin beta-4 isoform X1 [K06525]
* DSG1 (101385740): desmoglein-1 [K07596]
* DSG2 (101385149): desmoglein 2 [K07597]
* DSG3 (101385447): desmoglein 3 [K07598]
* DSG4 (101362979): desmoglein 4 [K07599]
* DSC1 (101386042): desmocollin 1 [K07600]
* COL17A1 (101366684): collagen type XVII alpha [K07603]
* 101362260: keratin, type I cuticular Ha1 [K07604]
* 101362565: keratin, type I cuticular Ha8 [K07604]
* KRT32 (101362867): keratin, type I cuticular Ha2 [K07604]
* KRT35 (101363159): keratin, type I cuticular Ha5 [K07604]
* KRT13 (101363453): keratin, type I cytoskeletal 13 [K07604]
* KRT19 (101363743): keratin, type I cytoskeletal 19 [K07604]
* KRT15 (101364037): keratin, type I cytoskeletal 15 [K07604]
* KRT14 (101364339): keratin, type I cytoskeletal 14 [K07604]
* KRT17 (101364631): keratin, type I cytoskeletal 17 [K07604]
* 101364721: keratin, type I cuticular Ha1-like [K07604]
* 101365026: keratin, type I cuticular Ha8 [K07604]
* KRT36 (101365333): keratin, type I cuticular Ha6 [K07604]
* KRT9 (101365636): keratin, type I cytoskeletal 9 [K07604]
* KRT16 (101365946): keratin, type I cytoskeletal 16 [K07604]
* 101366235: keratin, type I cytoskeletal 42 [K07604]
* KRT18 (101374229): keratin, type I cytoskeletal 18 isoform X1 [K07604]
* KRT40 (101376395): keratin, type I cytoskeletal 40 [K07604]
* KRT23 (101376686): keratin, type I cytoskeletal 23 [K07604]
* KRT20 (101376977): keratin, type I cytoskeletal 20 [K07604]
* KRT12 (101377264): keratin, type I cytoskeletal 12 isoform X1 [K07604]
* KRT10 (101377557): keratin, type I cytoskeletal 10 [K07604]
* KRT28 (101377834): keratin, type I cytoskeletal 28 [K07604]
* KRT27 (101378125): keratin, type I cytoskeletal 27 [K07604]
* KRT26 (101378414): keratin, type I cytoskeletal 26 [K07604]
* KRT25 (101378699): keratin, type I cytoskeletal 25 [K07604]
* KRT24 (101378992): LOW QUALITY PROTEIN: keratin, type I cytoskeletal 24 [K07604]
* KRT39 (101385251): keratin, type I cytoskeletal 39 [K07604]
* 101386619: keratin, type I cuticular Ha3-I [K07604]
* 101386909: keratin, type I cuticular Ha3-II isoform X1 [K07604]
* KRT75 (101371676): keratin, type II cytoskeletal 75 [K07605]
* 101371976: LOW QUALITY PROTEIN: keratin, type II cytoskeletal 5-like [K07605]
* KRT82 (101372384): keratin, type II cuticular Hb2 [K07605]
* KRT84 (101372676): keratin, type II cuticular Hb4 [K07605]
* 101372966: keratin, type II cuticular Hb5 isoform X1 [K07605]
* 101373251: keratin, type II cuticular Hb1-like [K07605]
* KRT86 (101373542): keratin, type II cuticular Hb6 [K07605]
* 101373815: keratin, type II microfibrillar, component 7C [K07605]
* 101374110: keratin, type II cuticular Hb5-like [K07605]
* KRT7 (101374407): keratin, type II cytoskeletal 7 [K07605]
* KRT8 (101374514): keratin, type II cytoskeletal 8 [K07605]
* KRT80 (101374691): keratin, type II cytoskeletal 80 isoform X1 [K07605]
* KRT78 (101374804): keratin, type II cytoskeletal 78 [K07605]
* KRT79 (101375093): keratin, type II cytoskeletal 79 [K07605]
* KRT4 (101375388): keratin, type II cytoskeletal 4 [K07605]
* KRT3 (101375671): keratin, type II cytoskeletal 3 [K07605]
* KRT77 (101375957): keratin, type II cytoskeletal 1b [K07605]
* KRT1 (101376240): keratin, type II cytoskeletal 1 isoform X2 [K07605]
* KRT2 (101376537): keratin, type II cytoskeletal 2 epidermal isoform X1 [K07605]
* KRT72 (101377036): keratin, type II cytoskeletal 72 [K07605]
* 101377107: keratin, type II cuticular Hb1 [K07605]
* KRT74 (101377325): keratin, type II cytoskeletal 74 [K07605]
* KRT71 (101377619): keratin, type II cytoskeletal 71 [K07605]
* 101377675: keratin, type II cytoskeletal 6B [K07605]
* KRT5 (101377891): keratin, type II cytoskeletal 5 isoform X1 [K07605]
* 101381090: LOW QUALITY PROTEIN: keratin, type II cytoskeletal 3 [K07605]
* 101381676: LOW QUALITY PROTEIN: keratin, type II cytoskeletal 3-like [K07605]
* KRT73 (101381956): keratin, type II cytoskeletal 73 [K07605]
* 101382027: keratin, type II cytoskeletal 6A [K07605]
* ALOX12B (101382607): arachidonate 12-lipoxygenase, 12R-type [K08021; EC 1.13.11.-]
* PRSS8 (101386854): prostasin [K08664; EC 3.4.21.-]
* ST14 (101372817): suppressor of tumorigenicity 14 protein [K08670; EC 3.4.21.109]
* PCSK6 (101385306): proprotein convertase subtilisin\/kexin type 6 [K08672; EC 3.4.21.-]
* EPHX2 (101373863): bifunctional epoxide hydrolase 2 [K08726; EC 3.3.2.10, 3.1.3.76]
* SLC27A4 (101363568): long-chain fatty acid transport protein 4 [K08745; EC 6.2.1.-]
* SLC27A1 (101366595): long-chain fatty acid transport protein 1 isoform X2 [K08745; EC 6.2.1.-]
* JUP (101365540): junction plakoglobin [K10056]
* ELOVL1 (101372184): elongation of very long chain fatty acids protein 1 isoform X2 [K10247; EC 2.3.1.199]
* ELOVL4 (101379613): elongation of very long chain fatty acids protein 4 isoform X1 [K10249; EC 2.3.1.199]
* DSP (101367962): desmoplakin isoform X1 [K10381]
* DST (101374116): dystonin isoform X3 [K10382]
* EVPL (101379974): envoplakin [K10383]
* FLG2 (101379211): filaggrin-2 [K10384]
* 101383289: filaggrin-like [K10384]
* LORICRIN (101366559): loricrin [K10385]
* PPL (101372784): periplakin [K10386]
* PKP1 (101386534): plakophilin-1 [K10387]
* PLEC (101386191): plectin isoform X1 [K10388]
* PPP2R3A (101374874): serine/threonine-protein phosphatase 2A regulatory subunit B'' subunit alpha isoform X1 [K11583]
* PPP2R3B (101382896): serine/threonine-protein phosphatase 2A regulatory subunit B'' subunit beta [K11583]
* PPP2R3C (101385495): serine/threonine-protein phosphatase 2A regulatory subunit B'' subunit gamma isoform X1 [K11583]
* PPP2R5B (101366633): serine/threonine-protein phosphatase 2A 56 kDa regulatory subunit beta isoform isoform X1 [K11584]
* PPP2R5C (101370768): serine/threonine-protein phosphatase 2A 56 kDa regulatory subunit gamma isoform isoform X2 [K11584]
* PPP2R5A (101377743): serine/threonine-protein phosphatase 2A 56 kDa regulatory subunit alpha isoform [K11584]
* PPP2R5D (101378289): serine/threonine-protein phosphatase 2A 56 kDa regulatory subunit delta isoform isoform X1 [K11584]
* PPP2R5E (101378378): serine/threonine-protein phosphatase 2A 56 kDa regulatory subunit epsilon isoform isoform X1 [K11584]
* PKP2 (101378952): plakophilin 2 [K12642]
* ABHD5 (101377866): 1-acylglycerol-3-phosphate O-acyltransferase ABHD5 [K13699; EC 2.3.1.51]
* COL7A1 (101373715): collagen type VII alpha [K16628]
* PNPLA1 (101376548): patatin-like phospholipase domain-containing protein 1 [K16813; EC 2.3.1.296]
* GBA2 (101383515): non-lysosomal glucosylceramidase [K17108; EC 3.2.1.45]
* S100A10 (101362644): protein S100-A10 isoform X2 [K17274]
* 101377199: protein S100-A10 [K17274]
* 101385444: protein S100-A10-like [K17274]
* 101376749: cytochrome P450 4F22 [K17731; EC 1.14.14.177]
* TCHH (101366213): trichohyalin [K18626]
* ALOXE3 (101371570): hydroperoxide isomerase ALOXE3 [K18684; EC 4.2.1.152, 5.4.4.7]
* 101370034: protein S100-A7 [K21126]
* S100A8 (101363229): protein S100-A8 [K21127]
* S100A9 (101363816): protein S100-A9 [K21128]
* EPHX3 (101374433): epoxide hydrolase 3 [K22368; EC 3.3.2.10]
* CDSN (101363152): corneodesmosin [K23457]
* S100A1 (101384909): protein S100-A1 [K23758]
* S100A2 (101386291): protein S100-A2 [K23759]
* S100A3 (101386591): protein S100-A3 [K23760]
* S100A4 (101386877): protein S100-A4 [K23761]
* S100A5 (101362445): protein S100-A5 [K23762]
* S100A6 (101362746): protein S100-A6 [K23764]
* 101373516: protein S100-A6 [K23764]
* S100A11 (101362935): protein S100-A11/13 [K23765]
* 101382554: protein S100-A11/13 [K23765]
* S100A13 (101385387): protein S100-A11/13 [K23765]
* S100A12 (101363530): protein S100-A12 [K23766]
* S100A16 (101385996): protein S100-A16 [K23768]
* TCHHL1 (101363235): trichohyalin-like protein 1 [K23769]
* SDR9C7 (101373156): short-chain dehydrogenase/reductase family 9C member 7 [K24425; EC 1.1.1.-]
* ASPRV1 (101386069): LOW QUALITY PROTEIN: retroviral-like aspartic protease 1 [K24552; EC 3.4.23.-]
* CERS3 (101381953): ceramide synthase 3 [K24622; EC 2.3.1.297, 2.3.1.298]
* 101367934: involucrin [K28330]
* KAZN (101364274): kazrin [K28344]
* PKP3 (101371697): plakophilin 3 [K28841]
